L-phenylalanine degradation in Kaustia mangrovi

Class: Amino-acid degradation. Proteins placed by automatic annotation (unreviewed entries).

Sub-pathway: acetoacetate and fumarate from L-phenylalanine
Step 4 of 6: homogentisate 1,2-dioxygenase (EC 1.13.11.5). Genes: hmgA (HW532_16380, A0A7S8HD06)
  homogentisate + O2 = 4-maleylacetoacetate + H(+) [RHEA:15449]
